Organism: Carpinus fangiana
Source: MapMan bin assignment (PLAZA 5.0)

Genes assigned to this bin (2):
- Cfa022148
- Cfa007554

MapMan bin: Cell cycle organisation > mitosis and meiosis > chromatin condensation > condensin I/II complex > component CAP-C/SMC4
Identifier: 13.3.1.1.1
Parent bin: Cell cycle organisation > mitosis and meiosis > chromatin condensation > condensin I/II complex
